Nicotinate and nicotinamide metabolism - Paenibacillus elgii
KEGG pathway pelg00760
Organism: Paenibacillus elgii (Prokaryotes > Bacteria > Bacilli > Paenibacillus)
Projected from a reference pathway through KEGG orthologs, so not all of it need apply to this organism.
Only part of this genome's gene assignments is listed here.
Class: Metabolism > Metabolism of cofactors and vitamins

## NAD biosynthesis, aspartate => quinolinate => NAD (module M00115, partly present)
(1) L-Aspartate => Iminoaspartate. L-Aspartate + Oxygen <=> Iminoaspartate + Hydrogen peroxide (R00481, EC 1.4.3.16). Catalysed by L-aspartate oxidase: nadB (ACJ7K1_34010).
(2) Iminoaspartate => Quinolinate. Quinolinate + 2 H2O + Orthophosphate <=> Iminoaspartate + Glycerone phosphate (R04292, EC 2.5.1.72). Catalysed by quinolinate synthase: nadA (ACJ7K1_34005).
(3) Quinolinate => Nicotinate D-ribonucleotide. Nicotinate D-ribonucleotide + Diphosphate + CO2 <=> Quinolinate + 5-Phospho-alpha-D-ribose 1-diphosphate (R03348, EC 2.4.2.19). Catalysed by nicotinate-nucleotide pyrophosphorylase (carboxylating): nadC (ACJ7K1_34015).
(4) Nicotinate D-ribonucleotide <=> Deamino-NAD+. Reaction R03005.
(5) Deamino-NAD+ => NAD+. ATP + Deamino-NAD+ + Ammonia <=> AMP + Diphosphate + NAD+ (R00189, EC 6.3.1.5). Catalysed by NAD+ synthase: nadE (ACJ7K1_29050).

## Further reactions
* Nicotinate D-ribonucleoside <=> Nicotinate. Nicotinate D-ribonucleoside + Orthophosphate <=> Nicotinate + alpha-D-Ribose 1-phosphate + H+ (R02295, EC 2.4.2.1). Catalysed by purine-nucleoside phosphorylase: ACJ7K1_12125.
* Nicotinamide-beta-riboside <=> Nicotinamide. Nicotinamide-beta-riboside + Orthophosphate <=> Nicotinamide + alpha-D-Ribose 1-phosphate (R02294, EC 2.4.2.1). Catalysed by purine-nucleoside phosphorylase: ACJ7K1_12125.
